Organism: Solanum lycopersicum. PlantSEED functional roles with their genes and reactions; genes were assigned by protein similarity to curated Arabidopsis enzymes.

Aspartokinase (EC 2.7.2.4)
  genes: LOC101258399 (Solyc01g005240.2.1), LOC101258465 (Solyc06g064550.2.1), Solyc11g040380.1.1, Solyc11g040390.1.1
  ATP + L-Aspartate <=> ADP + 4-Phospho-L-aspartate
Aspartate-semialdehyde dehydrogenase (EC 1.2.1.11)
  genes: Solyc01g005250.2.1
  NADP + Phosphate + L-Aspartate4-semialdehyde <=> NADPH + H+ + 4-Phospho-L-aspartate
Homoserine kinase (EC 2.7.1.39)
  genes: Solyc04g008760.1.1
  ATP + L-Homoserine <=> ADP + H+ + O-Phospho-L-homoserine
Threonine synthase (EC 4.2.3.1)
  genes: LOC101244777 (Solyc06g062840.2.1), LOC101260521 (Solyc03g121910.1.1)
  H2O + O-Phospho-L-homoserine => Phosphate + L-Threonine
Homoserine dehydrogenase (EC 1.1.1.3)
  genes: LOC101258465 (Solyc06g064550.2.1), Solyc11g040380.1.1, Solyc11g040390.1.1
  NAD + L-Homoserine <=> NADH + H+ + L-Aspartate4-semialdehyde
  NADP + L-Homoserine <=> NADPH + H+ + L-Aspartate4-semialdehyde
4-hydroxy-tetrahydrodipicolinate synthase (EC 4.3.3.7)
  genes: LOC101250558 (Solyc10g083110.1.1), LOC101250089 (Solyc03g044660.2.1)
  Pyruvate + L-Aspartate4-semialdehyde => 2 H2O + H+ + Dihydrodipicolinate
4-hydroxy-tetrahydrodipicolinate reductase (EC 1.17.1.8)
  genes: LOC101253321 (Solyc01g098380.2.1), LOC101265206 (Solyc03g026210.2.1)
  NADP + tetrahydrodipicolinate <=> NADPH + H+ + Dihydrodipicolinate
  NAD + tetrahydrodipicolinate <=> NADH + H+ + Dihydrodipicolinate
Diaminopimelate epimerase (EC 5.1.1.7)
  genes: LOC101246955 (Solyc09g005700.2.1)
  LL-2,6-Diaminopimelate <=> meso-2,6-Diaminopimelate
Diaminopimelate decarboxylase (EC 4.1.1.20)
  genes: LOC101249215 (Solyc01g109850.2.1), Solyc01g109840.2.1
  H+ + meso-2,6-Diaminopimelate => CO2 + L-Lysine
L,L-diaminopimelate aminotransferase (EC 2.6.1.83)
  genes: LOC101252192 (Solyc06g073280.2.1), LOC101252842 (Solyc11g044840.1.1)
  2-Oxoglutarate + LL-2,6-Diaminopimelate => H2O + L-Glutamate + H+ + tetrahydrodipicolinate

PlantSEED subsystem: Lysine and threonine metabolism.
Class: Amino acids
MetaCyc pathways covered: L-threonine biosynthesis; L-homoserine biosynthesis; L-lysine biosynthesis VI